(R)-noradrenaline biosynthesis in Camelus ferus

Class: Catecholamine biosynthesis. Proteins placed by automatic annotation (unreviewed entries).

Sub-pathway: (R)-noradrenaline from dopamine
Step 1 of 1: dopamine beta-monooxygenase (EC 1.14.17.1). Genes: DBH (A0A8B8SY30)
  dopamine + 2 L-ascorbate + O2 = (R)-noradrenaline + 2 monodehydro-L-ascorbate radical + H2O [RHEA:19117]
